Organism: Setaria viridis
Source: MapMan bin assignment (PLAZA 5.0)

Genes assigned to this bin (1):
- LOC117843753 (serine/threonine-protein kinase/endoribonuclease IRE1)

MapMan bin: Multi-process regulation > UPR (Unfolded Protein Response) signalling > IRE1-bZIP60 pathway > bifunctional protein kinase and ribonuclease (IRE1)
Identifier: 27.11.1.1
Parent bin: Multi-process regulation > UPR (Unfolded Protein Response) signalling > IRE1-bZIP60 pathway
